peptidoglycan maturation (meso-diaminopimelate containing)

Organism: Streptococcus thermophilus CBC-S77
Source: Streptococcus_thermophilus_CBC_S77_PGDB PathoLogic 1.0 (computationally predicted pathway/genome database)

Steps:
1. a nascent peptidoglycan with (L-alanyl-γ-D-glutamyl-meso-2,6-diaminopimeloyl-D-alanyl-D-alanine) pentapeptide + β-D-GlcNAc-(1→4)-Mur2Ac(oyl-L-Ala-γ-D-Glu-DAP-D-Ala-D-Ala)-PP-Und => a nascent peptidoglycan with (L-alanyl-γ-D-glutamyl-meso-2,6-diaminopimeloyl-D-alanyl-D-alanine) pentapeptide + di-trans,octa-cis-undecaprenyl diphosphate (EC 2.4.1.129; RXN-16650)
   enzyme: putative peptidoglycan glycosyltransferase FtsW, encoded by ftsW (NDNNOAAD_00827)
   enzyme: Peptidoglycan glycosyltransferase RodA, encoded by rodA (NDNNOAAD_01450)
2. a nascent peptidoglycan with (L-alanyl-γ-D-glutamyl-meso-2,6-diaminopimeloyl-D-alanyl-D-alanine) pentapeptide + H2O => a nascent peptidoglycan with (L-alanyl-γ-D-glutamyl-meso-2,6-diaminopimeloyl-D-alanine) tetrapeptide + D-alanine (EC 3.4.16.4; RXN-16649)
   enzyme: D-alanyl-D-alanine carboxypeptidase DacA, encoded by dacA_1 (NDNNOAAD_01309), dacA_2 (NDNNOAAD_01310), dacA_3 (NDNNOAAD_01311)
   enzyme: D-alanyl-D-alanine carboxypeptidase, encoded by vanYB (NDNNOAAD_00186), NDNNOAAD_01745
3. a nascent peptidoglycan with (L-alanyl-γ-D-glutamyl-meso-2,6-diaminopimeloyl-D-alanine) tetrapeptide + glycine => a nascent peptidoglycan with (L-alanyl-γ-D-glutamyl-meso-2,6-diaminopimeloyl-glycine) tetrapeptide + D-alanine (RXN-16665)
   no enzyme is linked to this step in the database
4. a nascent peptidoglycan with (L-alanyl-γ-D-glutamyl-meso-2,6-diaminopimeloyl-glycine) tetrapeptide => a mature peptidoglycan with (L-alanyl-γ-D-glutamyl-meso-2,6-diaminopimeloyl-glycine) tetrapeptide + H+ + di-trans,octa-cis-undecaprenyl diphosphate (RXN-16691)
   no enzyme is linked to this step in the database
5. a nascent peptidoglycan with (L-alanyl-γ-D-glutamyl-meso-2,6-diaminopimeloyl-D-alanine) tetrapeptide + a peptidoglycan internal segment with (L-alanyl-γ-D-glutamyl-meso-2,6-diaminopimeloyl-D-alanine) tetrapeptide => a nascent peptidoglycan with L,D cross links (meso-diaminopimelate containing) + D-alanine (RXN-16660)
   no enzyme is linked to this step in the database
   follows step 2
6. a nascent peptidoglycan with L,D cross links (meso-diaminopimelate containing) => a mature peptidoglycan with L,D cross-links (meso-diaminopimelate containing) + di-trans,octa-cis-undecaprenyl diphosphate + H+ (RXN-16690)
   no enzyme is linked to this step in the database
7. a nascent peptidoglycan with (L-alanyl-γ-D-glutamyl-meso-2,6-diaminopimeloyl-D-alanine) tetrapeptide + H2O => a nascent peptidoglycan with (L-alanyl-γ-D-glutamyl-meso-2,6-diaminopimelate) tripeptide + D-alanine (EC 3.4.17.13; RXN-16664)
   no enzyme is linked to this step in the database
   follows step 2
8. a nascent peptidoglycan with (L-alanyl-γ-D-glutamyl-meso-2,6-diaminopimelate) tripeptide => a mature peptidoglycan with (L-alanyl-γ-D-glutamyl-meso-2,6-diaminopimelate) tripeptide + di-trans,octa-cis-undecaprenyl diphosphate + H+ (RXN-16688)
   no enzyme is linked to this step in the database
9. a nascent peptidoglycan with (L-alanyl-γ-D-glutamyl-meso-2,6-diaminopimeloyl-D-alanine) tetrapeptide => a mature peptidoglycan (with L-alanyl-γ-D-glutamyl-meso-2,6-diaminopimeloyl-D-alanine tetrapeptide) + di-trans,octa-cis-undecaprenyl diphosphate + H+ (RXN-16687)
   no enzyme is linked to this step in the database
   follows step 2
10. a peptidoglycan internal segment with (L-alanyl-γ-D-glutamyl-meso-2,6-diaminopimeloyl-D-alanine) tetrapeptide + a nascent peptidoglycan with (L-alanyl-γ-D-glutamyl-meso-2,6-diaminopimeloyl-D-alanyl-D-alanine) pentapeptide => a nascent peptidoglycan with D,D cross-links (meso-diaminopimelate containing) + D-alanine (EC 3.4.16.4; RXN-16659)
   enzyme: D-alanyl-D-alanine carboxypeptidase DacA, encoded by dacA_1 (NDNNOAAD_01309), dacA_2 (NDNNOAAD_01310), dacA_3 (NDNNOAAD_01311)
   enzyme: D-alanyl-D-alanine carboxypeptidase, encoded by vanYB (NDNNOAAD_00186), NDNNOAAD_01745
   follows step 1
11. a nascent peptidoglycan with D,D cross-links (meso-diaminopimelate containing) => a mature peptidoglycan with D,D cross-links (meso-diaminopimelate containing) + di-trans,octa-cis-undecaprenyl diphosphate + H+ (RXN-16689)
   no enzyme is linked to this step in the database
12. a nascent peptidoglycan with (L-alanyl-γ-D-glutamyl-meso-2,6-diaminopimeloyl-D-alanyl-D-alanine) pentapeptide => a mature peptidoglycan with (L-alanyl-γ-D-glutamyl-meso-2,6-diaminopimeloyl-D-alanyl-D-alanine) pentapeptide + di-trans,octa-cis-undecaprenyl diphosphate + H+ (RXN-16685)
   no enzyme is linked to this step in the database
   follows step 1

Genes (7): ftsW, rodA, dacA_1, dacA_2, dacA_3, vanYB, NDNNOAAD_01745

Identifier: PWY0-1586
Pathway class: Peptidoglycan Biosynthesis
Evidence: computational
